Pathway: Lipopolysaccharide biosynthesis - Varunaivibrio sulfuroxidans
KEGG pathway vsu00540
Organism: Varunaivibrio sulfuroxidans (Prokaryotes > Bacteria > Alphaproteobacteria > Varunaivibrio)
Derived from the reference map by orthology, which does not show that the pathway is active here.
Class: Metabolism > Glycan biosynthesis and metabolism

KDO2-lipid A biosynthesis, Raetz pathway, LpxL-LpxM type (module M00060, partly present):
1. UDP-N-acetyl-alpha-D-glucosamine => UDP-3-O-(3-hydroxytetradecanoyl)-N-acetylglucosamine. (3R)-3-Hydroxytetradecanoyl-[acyl-carrier protein] + UDP-N-acetyl-alpha-D-glucosamine <=> Acyl-carrier protein + UDP-3-O-(3-hydroxytetradecanoyl)-N-acetylglucosamine (R04567, EC 2.3.1.129). Catalysed by UDP-N-acetylglucosamine acyltransferase: lpxA (P3M64_03175).
2. UDP-3-O-(3-hydroxytetradecanoyl)-N-acetylglucosamine => UDP-3-O-(3-hydroxytetradecanoyl)-D-glucosamine. UDP-3-O-(3-hydroxytetradecanoyl)-N-acetylglucosamine + H2O <=> UDP-3-O-(3-hydroxytetradecanoyl)-D-glucosamine + Acetate (R04587, EC 3.5.1.108). Catalysed by UDP-3-O-[3-hydroxymyristoyl] N-acetylglucosamine deacetylase: lpxC (P3M64_13465).
3. UDP-3-O-(3-hydroxytetradecanoyl)-D-glucosamine => UDP-2,3-bis(3-hydroxytetradecanoyl)glucosamine. UDP-3-O-(3-hydroxytetradecanoyl)-D-glucosamine + (3R)-3-Hydroxytetradecanoyl-[acyl-carrier protein] <=> UDP-2,3-bis(3-hydroxytetradecanoyl)glucosamine + Acyl-carrier protein (R04550, EC 2.3.1.191). Catalysed by UDP-3-O-[3-hydroxymyristoyl] glucosamine N-acyltransferase: lpxD (P3M64_03185).
4. UDP-2,3-bis(3-hydroxytetradecanoyl)glucosamine => Lipid X. Reaction R04549. No gene is listed for this step.
5. UDP-2,3-bis(3-hydroxytetradecanoyl)glucosamine + Lipid X => Lipid A disaccharide. UDP-2,3-bis(3-hydroxytetradecanoyl)glucosamine + Lipid X <=> UDP + Lipid A disaccharide (R04606, EC 2.4.1.182). Catalysed by lipid-A-disaccharide synthase: lpxB (P3M64_03170).
6. Lipid A disaccharide => 2,3,2'3'-Tetrakis(3-hydroxytetradecanoyl)-D-glucosaminyl-1,6-beta-D-glucosamine 1,4'-bisphosphate. ATP + Lipid A disaccharide <=> ADP + 2,3,2'3'-Tetrakis(3-hydroxytetradecanoyl)-D-glucosaminyl-1,6-beta-D-glucosamine 1,4'-bisphosphate (R04657, EC 2.7.1.130). Catalysed by tetraacyldisaccharide 4'-kinase: lpxK (P3M64_10795).
7. 2,3,2'3'-Tetrakis(3-hydroxytetradecanoyl)-D-glucosaminyl-1,6-beta-D-glucosamine 1,4'-bisphosphate => 3-Deoxy-D-manno-octulosonyl-lipid IV(A). 2,3,2'3'-Tetrakis(3-hydroxytetradecanoyl)-D-glucosaminyl-1,6-beta-D-glucosamine 1,4'-bisphosphate + CMP-3-deoxy-D-manno-octulosonate <=> 3-Deoxy-D-manno-octulosonyl-lipid IV(A) + CMP (R04658, EC 2.4.99.12). Catalysed by 3-deoxy-D-manno-octulosonic-acid transferase: P3M64_10790.
8. 3-Deoxy-D-manno-octulosonyl-lipid IV(A) => KDO2-lipid IVA. 3-Deoxy-D-manno-octulosonyl-lipid IV(A) + CMP-3-deoxy-D-manno-octulosonate <=> KDO2-lipid IVA + CMP (R05074, EC 2.4.99.13). Catalysed by 3-deoxy-D-manno-octulosonic-acid transferase: P3M64_10790.
9. KDO2-lipid IVA => Lauroyl-KDO2-lipid IV(A). Dodecanoyl-[acyl-carrier protein] + KDO2-lipid IVA <=> Lauroyl-KDO2-lipid IV(A) + Acyl-carrier protein (R05146, EC 2.3.1.241). Catalysed by Kdo2-lipid IVA lauroyltransferase/acyltransferase: P3M64_10800.
10. Lauroyl-KDO2-lipid IV(A) => KDO2-lipid A. Reaction R05075. No gene is listed for this step.

Further reactions:
  4'-Dephosphorylated 1-PEtN-KDO-lipid A => H. pylori KDO-lipid A. 4'-Dephosphorylated 1-PEtN-KDO-lipid A + H2O <=> H. pylori KDO-lipid A + (R)-3-(Tetradecanoyloxy)hexadecanoic acid (R12204, EC 3.1.1.-). Catalysed by lipid A 3-O-deacylase: P3M64_12045.
  Lipid IVB => Deacyl-lipid IVB. Lipid IVB + H2O <=> Deacyl-lipid IVB + (R)-3-Hydroxymyristic acid (R12198, EC 3.1.1.-). Catalysed by lipid A 3-O-deacylase: P3M64_11195.
  2,3,2'3'-Tetrakis(3-hydroxytetradecanoyl)-D-glucosaminyl-1,6-beta-D-glucosamine 1,4'-bisphosphate => Deacyl-lipid IVA. 2,3,2'3'-Tetrakis(3-hydroxytetradecanoyl)-D-glucosaminyl-1,6-beta-D-glucosamine 1,4'-bisphosphate + H2O <=> Deacyl-lipid IVA + (R)-3-Hydroxymyristic acid (R12199, EC 3.1.1.-). Catalysed by lipid A 3-O-deacylase: P3M64_11195.
  KDO2-lipid A => 3'-O-Deacylated KDO2-lipid A. KDO2-lipid A + H2O <=> 3'-O-Deacylated KDO2-lipid A + (R)-3-(Tetradecanoyloxy)tetradecanoic acid (R12196, EC 3.1.1.-). Catalysed by lipid A 3-O-deacylase: P3M64_12045.
  D-Arabinose 5-phosphate => 3-Deoxy-D-manno-octulosonate 8-phosphate. 3-Deoxy-D-manno-octulosonate 8-phosphate + Orthophosphate <=> Phosphoenolpyruvate + D-Arabinose 5-phosphate + H2O (R03254, EC 2.5.1.55). Catalysed by 2-dehydro-3-deoxyphosphooctonate aldolase (KDO 8-P synthase): kdsA (P3M64_03030).
  3-Deoxy-D-manno-octulosonate 8-phosphate => 3-Deoxy-D-manno-octulosonate. 3-Deoxy-D-manno-octulosonate 8-phosphate + H2O <=> 3-Deoxy-D-manno-octulosonate + Orthophosphate (R03350, EC 3.1.3.45). Catalysed by 3-deoxy-D-manno-octulosonate 8-phosphate phosphatase (KDO 8-P phosphatase): P3M64_03765.
  3-Deoxy-D-manno-octulosonate => CMP-3-deoxy-D-manno-octulosonate. CTP + 3-Deoxy-D-manno-octulosonate <=> Diphosphate + CMP-3-deoxy-D-manno-octulosonate (R03351, EC 2.7.7.38). Catalysed by 3-deoxy-manno-octulosonate cytidylyltransferase (CMP-KDO synthetase): P3M64_08430.
  Sedoheptulose 7-phosphate <=> D-glycero-beta-D-manno-Heptose 7-phosphate (R05645, EC 5.3.1.28). Catalysed by D-sedoheptulose 7-phosphate isomerase: P3M64_08835.
  D-glycero-beta-D-manno-Heptose 7-phosphate => D-glycero-beta-D-manno-Heptose 1,7-bisphosphate. ATP + D-glycero-beta-D-manno-Heptose 7-phosphate <=> ADP + D-glycero-beta-D-manno-Heptose 1,7-bisphosphate (R05646, EC 2.7.1.167). Catalysed by D-beta-D-heptose 7-phosphate kinase / D-beta-D-heptose 1-phosphate adenosyltransferase: rfaE1 (P3M64_07940).
  D-glycero-beta-D-manno-Heptose 1,7-bisphosphate => D-glycero-beta-D-manno-Heptose 1-phosphate. D-glycero-beta-D-manno-Heptose 1,7-bisphosphate + H2O <=> D-glycero-beta-D-manno-Heptose 1-phosphate + Orthophosphate (R05647, EC 3.1.3.82). Catalysed by D-glycero-D-manno-heptose 1,7-bisphosphate phosphatase: P3M64_03835.
  D-glycero-beta-D-manno-Heptose 1-phosphate => ADP-D-glycero-beta-D-manno-heptose. ATP + D-glycero-beta-D-manno-Heptose 1-phosphate <=> Diphosphate + ADP-D-glycero-beta-D-manno-heptose (R05644, EC 2.7.7.70). Catalysed by D-beta-D-heptose 7-phosphate kinase / D-beta-D-heptose 1-phosphate adenosyltransferase: rfaE1.
  ADP-D-glycero-beta-D-manno-heptose <=> ADP-L-glycero-beta-D-manno-heptose (R05176, EC 5.1.3.20). Catalysed by ADP-L-glycero-D-manno-heptose 6-epimerase: rfaD (P3M64_04800).
  Sedoheptulose 7-phosphate <=> D-glycero-alpha-D-manno-Heptose 7-phosphate (R09769, EC 5.3.1.28). Catalysed by D-sedoheptulose 7-phosphate isomerase: P3M64_08835.
  D-glycero-alpha-D-manno-Heptose 1,7-bisphosphate => D-glycero-alpha-D-manno-Heptose 1-phosphate. D-glycero-alpha-D-manno-Heptose 1,7-bisphosphate + H2O <=> D-glycero-alpha-D-manno-Heptose 1-phosphate + Orthophosphate (R09771, EC 3.1.3.83). Catalysed by D-glycero-D-manno-heptose 1,7-bisphosphate phosphatase: P3M64_03835.
  Octadecanoyl-[acyl-carrier protein] + H. pylori KDO2-lipid IVA <=> Stearoyl-KDO2-lipid IVA + Acyl-carrier protein (R12193, EC 2.3.1.-). Catalysed by Kdo2-lipid IVA lauroyltransferase/acyltransferase: P3M64_10800.
  D-Arabinose 5-phosphate <=> D-Ribulose 5-phosphate (R01530, EC 5.3.1.13). Catalysed by arabinose-5-phosphate isomerase: P3M64_09905.
  3-Deoxy-D-manno-octulosonyl-lipid IV(A) + CMP-3-deoxy-D-manno-octulosonate <=> Di[3-deoxy-D-manno-octulosonyl]-lipid IV(A) + CMP (R06285, EC 2.4.99.13). Catalysed by 3-deoxy-D-manno-octulosonic-acid transferase: P3M64_10790.
